One subsystem of 10089 (GEMsforTrophicLevels), a genome-scale metabolic model of Mus caroli: 37 reactions and 47 genes.

1. HMR_0712, EC 1.1.1.42
   isocitrate + NADP+ → AKG + CO2 + NADPH  (peroxisome)
   Genes: MGP_CAROLIEiJ_G0014220 or Idh2 [MGP_CAROLIEiJ_G0029893]
   Evidence: PMID 15173171, 10521434

2. HMR_3992, EC 1.6.2.2
   2 ferricytochrome B5 + NADH ⇌ 2 ferrocytochrome B5 + H+ + NAD+  (cytosol)
   Genes: Cyb5r1 [MGP_CAROLIEiJ_G0014621] or Cyb5r3 [MGP_CAROLIEiJ_G0020094] or Cyb5r5 [MGP_CAROLIEiJ_G0026243] or Cyb5r2 [MGP_CAROLIEiJ_G0030269] or MGP_CAROLIEiJ_G0032502
   Evidence: PMID 2500149, 6841358, 7294831, 8143727

3. HMR_4228, EC 1.13.11.6
   3-hydroxyanthranilate + O2 → 2-amino-3-carboxymuconate semialdehyde + H+  (cytosol)
   Genes: Haao [MGP_CAROLIEiJ_G0021920]
   Evidence: PMID 12007609

4. HMR_4263, EC 3.6.1.22
   H2O + NAD+ → AMP + 2 H+ + nicotinamide D-ribonucleotide  (cytosol)
   Genes: Nudt12 [MGP_CAROLIEiJ_G0021819]

5. HMR_4259, EC 3.5.1.42
   H2O + nicotinamide D-ribonucleotide → H+ + NH3 + nicotinate ribonucleotide  (cytosol)
   Evidence: PMID 7021549

6. HMR_4252, EC 3.1.3.5
   H2O + nicotinate ribonucleotide → nicotinate D-ribonucleoside + Pi  (cytosol)
   Genes: Nt5m [MGP_CAROLIEiJ_G0016446] or Nt5c3b [MGP_CAROLIEiJ_G0017172] or Nt5c [MGP_CAROLIEiJ_G0017406] or Nt5c1b [MGP_CAROLIEiJ_G0017610] or Nt5c2 [MGP_CAROLIEiJ_G0023046] or Nt5c1a [MGP_CAROLIEiJ_G0026433] or Rbak [MGP_CAROLIEiJ_G0027971] or Nt5c3a [MGP_CAROLIEiJ_G0028425] or MGP_CAROLIEiJ_G0032506 or Acp3 [MGP_CAROLIEiJ_G0032599]
   Evidence: PMID 11690631, 17405878, 6284244, 7999131

7. HMR_4253
   ATP + nicotinate D-ribonucleoside → ADP + H+ + nicotinate ribonucleotide  (cytosol)
   Genes: Nmrk2 [MGP_CAROLIEiJ_G0015625] or Nmrk1 [MGP_CAROLIEiJ_G0022804]

8. HMR_4254, EC 2.4.2.11
   H+ + nicotinate + PRPP ⇌ nicotinate ribonucleotide + PPi  (cytosol)
   Genes: Naprt [MGP_CAROLIEiJ_G0019900]
   Evidence: PMID 17604275

9. HMR_4257, EC 2.7.7.1, 2.7.7.18
   ATP + H+ + nicotinate ribonucleotide ⇌ deamido-NAD + PPi  (cytosol)
   Genes: Nmnat2 [MGP_CAROLIEiJ_G0014705] or Nmnat1 [MGP_CAROLIEiJ_G0026816] or Nmnat3 [MGP_CAROLIEiJ_G0032546]

10. HMR_4255, EC 3.6.1.22, 3.6.1.9
   deamido-NAD + H2O → AMP + 2 H+ + nicotinate ribonucleotide  (cytosol)
   Genes: Enpp1 [MGP_CAROLIEiJ_G0015189] or Enpp3 [MGP_CAROLIEiJ_G0015190] or Nudt12 [MGP_CAROLIEiJ_G0021819]
   Evidence: PMID 11579996, 11946484

11. HMR_4260, EC 6.3.5.1
   ATP + deamido-NAD + glutamine + H2O → AMP + glutamate + H+ + NAD+ + PPi  (cytosol)
   Genes: Nadsyn1 [MGP_CAROLIEiJ_G0030749]
   Evidence: PMID 11947665, 12547821, 2107886

12. HMR_4261, EC 6.3.5.1
   ATP + deamido-NAD + NH3 → AMP + NAD+ + PPi  (cytosol)
   Genes: Nadsyn1 [MGP_CAROLIEiJ_G0030749]

13. HMR_4662, EC 2.4.2.1
   nicotinate D-ribonucleoside + Pi → H+ + nicotinate + ribose-1-phosphate  (cytosol)
   Genes: Pnp [MGP_CAROLIEiJ_G0019211]
   Evidence: PMID 2301, 37803

14. HMR_8791, EC 2.4.2.1
   H+ + nicotinamide + ribose-1-phosphate ⇌ nicotinamide ribonucleoside + Pi  (cytosol)
   Genes: Pnp [MGP_CAROLIEiJ_G0019211]

15. HMR_4265, EC 2.7.1.22
   ATP + nicotinamide ribonucleoside → ADP + H+ + nicotinamide D-ribonucleotide  (cytosol)
   Genes: Nmrk2 [MGP_CAROLIEiJ_G0015625] or Nmrk1 [MGP_CAROLIEiJ_G0022804]

16. HMR_4262, EC 2.4.2.12
   nicotinamide D-ribonucleotide + PPi ⇌ H+ + nicotinamide + PRPP  (cytosol)
   Genes: Nampt [MGP_CAROLIEiJ_G0017687]
   Evidence: PMID 12555668, 1443581, 14612543, 4344987, 6176238

17. HMR_7676, EC 2.1.1.1
   nicotinamide + SAM → 1-methylnicotinamide + SAH  (cytosol)
   Genes: Nnmt [MGP_CAROLIEiJ_G0032169]

18. HMR_7677, EC 1.2.3.1
   1-methylnicotinamide + H2O + O2 → H+ + H2O2 + N1-methyl-4-pyridone-5-carboxamide  (cytosol)
   Genes: Aox1 [MGP_CAROLIEiJ_G0014158]

19. HMR_7678, EC 1.2.3.1
   1-methylnicotinamide + H2O + O2 → H+ + H2O2 + N1-methyl-2-pyridone-5-carboxamide  (cytosol)
   Genes: Aox1 [MGP_CAROLIEiJ_G0014158]

20. HMR_4251, EC 2.4.2.19
   2 H+ + PRPP + quinolinate → CO2 + nicotinate ribonucleotide + PPi  (cytosol)
   Genes: Qprt [MGP_CAROLIEiJ_G0030487]
   Evidence: PMID 17868694

21. HMR_4264, EC 3.1.3.5
   H2O + nicotinamide D-ribonucleotide → nicotinamide ribonucleoside + Pi  (cytosol)
   Genes: Nt5m [MGP_CAROLIEiJ_G0016446] or Nt5c3b [MGP_CAROLIEiJ_G0017172] or Nt5c [MGP_CAROLIEiJ_G0017406] or Nt5c1b [MGP_CAROLIEiJ_G0017610] or Nt5c2 [MGP_CAROLIEiJ_G0023046] or Nt5c1a [MGP_CAROLIEiJ_G0026433] or Nt5c3a [MGP_CAROLIEiJ_G0028425] or MGP_CAROLIEiJ_G0032506 or Acp3 [MGP_CAROLIEiJ_G0032599]

22. Nicotinamide-Nucleotide Adenylyltransferase, EC 2.7.4.6
   ATP + H+ + nicotinamide D-ribonucleotide → NAD+ + PPi  (cytosol)
   Genes: Nmnat2 [MGP_CAROLIEiJ_G0014705] or Nmnat3 [MGP_CAROLIEiJ_G0032546]

23. HMR_4267, EC 2.7.7.1
   ATP + H+ + nicotinamide D-ribonucleotide → NAD+ + PPi  (mitochondria)
   Genes: Nmnat2 [MGP_CAROLIEiJ_G0014705] or Nmnat1 [MGP_CAROLIEiJ_G0026816] or Nmnat3 [MGP_CAROLIEiJ_G0032546]

24. HMR_4268, EC 2.7.1.23
   ATP + NAD+ → ADP + H+ + NADP+  (mitochondria)
   Genes: Nadk2 [MGP_CAROLIEiJ_G0019653] or Nadk [MGP_CAROLIEiJ_G0026892]
   Evidence: PMID 11594753

25. HMR_4269, EC 2.7.1.23
   ATP + NAD+ → ADP + H+ + NADP+  (cytosol)
   Genes: Nadk2 [MGP_CAROLIEiJ_G0019653] or Nadk [MGP_CAROLIEiJ_G0026892]
   Evidence: PMID 11594753

26. HMR_4270, EC 3.1.3.2
   H2O + NADP+ → NAD+ + Pi  (cytosol)
   Genes: Acp6 [MGP_CAROLIEiJ_G0025397] or Acp7 [MGP_CAROLIEiJ_G0029454] or Acp4 [MGP_CAROLIEiJ_G0029647] or Acp5 [MGP_CAROLIEiJ_G0031899] or Pxylp1 [MGP_CAROLIEiJ_G0032541] or Acp3 [MGP_CAROLIEiJ_G0032599]

27. HMR_4276, EC 2.7.7.1
   ATP + H+ + nicotinate ribonucleotide ⇌ deamido-NAD + PPi  (nucleus)
   Genes: Nmnat1 [MGP_CAROLIEiJ_G0026816]

28. HMR_4278, EC 6.3.5.1
   ATP + deamido-NAD + NH3 → AMP + NAD+ + PPi  (nucleus)
   Genes: Nadsyn1 [MGP_CAROLIEiJ_G0030749]

29. HMR_4279, EC 2.7.1.23
   ATP + NAD+ → ADP + H+ + NADP+  (nucleus)
   Genes: Nadk2 [MGP_CAROLIEiJ_G0019653] or Nadk [MGP_CAROLIEiJ_G0026892]
   Evidence: PMID 11594753

30. HMR_7142, EC 3.2.2.5
   H2O + NAD+ → ADP-ribose + H+ + nicotinamide  (extracellular)
   Genes: Bst1 [MGP_CAROLIEiJ_G0027195] or Cd38 [MGP_CAROLIEiJ_G0027196]

31. HMR_7143, EC 3.2.2.5
   H2O + NAD+ → ADP-ribose + H+ + nicotinamide  (cytosol)
   Genes: Bst1 [MGP_CAROLIEiJ_G0027195] or Cd38 [MGP_CAROLIEiJ_G0027196]

32. HMR_7623, EC 2.4.2.31
   [protein]-L-arginine + NAD+ → [protein]-omega-N-(ADP-D-ribosyl)-L-arginine + H+ + nicotinamide  (cytosol)
   Genes: Sirt6 [MGP_CAROLIEiJ_G0015652] or Art3 [MGP_CAROLIEiJ_G0027415] or Art4 [MGP_CAROLIEiJ_G0029002] or Art5 [MGP_CAROLIEiJ_G0030079] or Art1 [MGP_CAROLIEiJ_G0030080]

33. HMR_7625, EC 2.4.2.31
   [protein]-L-arginine + H2O + NAD+ → [protein] + H+ + N(omega)-(ADP-D-ribosyl)-L-arginine + nicotinamide  (cytosol)
   Genes: Sirt6 [MGP_CAROLIEiJ_G0015652] or Art3 [MGP_CAROLIEiJ_G0027415] or Art4 [MGP_CAROLIEiJ_G0029002] or Art5 [MGP_CAROLIEiJ_G0030079] or Art1 [MGP_CAROLIEiJ_G0030080]

34. HMR_7627, EC 3.2.2.5
   H2O + NADP+ → ADP-ribose-2-phosphate + H+ + nicotinamide  (cytosol)
   Genes: Bst1 [MGP_CAROLIEiJ_G0027195] or Cd38 [MGP_CAROLIEiJ_G0027196]

35. HMR_8788, EC 3.2.2.5
   H2O + NADP+ → ADP-ribose-2-phosphate + H+ + nicotinamide  (extracellular)
   Genes: Bst1 [MGP_CAROLIEiJ_G0027195] or Cd38 [MGP_CAROLIEiJ_G0027196]

36. HMR_8790, EC 2.7.7.1
   ATP + H+ + nicotinamide D-ribonucleotide → NAD+ + PPi  (nucleus)
   Genes: Nmnat1 [MGP_CAROLIEiJ_G0026816]

37. Nicotinate-Nucleotide Adenylyltransferase, Mitochondrial, EC 2.7.7.18
   ATP + H+ + nicotinate ribonucleotide → PPi + deamido-NAD  (mitochondria)
   Genes: Nmnat3 [MGP_CAROLIEiJ_G0032546]
   Evidence: PMID 12574164

Subsystem: Nicotinate and nicotinamide metabolism